phosphatidylserine and phosphatidylethanolamine biosynthesis I

Organism: Salvia miltiorrhiza Bunge
Source: RedsageCyc enzyme list, placed on PMN pathways by enzyme name (computationally predicted pathway/genome database)

Reaction steps:
1. a CDP-diacylglycerol + L-serine => CMP + a phosphatidylserine + H+ (EC 2.7.8.8; PHOSPHASERSYN-RXN)
   enzyme: phosphatidylserine synthase, encoded by SMIL_00015114, SMIL_00000256
2. a phosphatidylserine + H+ => a phosphatidylethanolamine + CO2 (EC 4.1.1.65; PHOSPHASERDECARB-RXN)
   enzyme: phosphatidylserine decarboxylase, encoded by SMIL_00027222, SMIL_00024356, SMIL_00024357, SMIL_00016888

Genes (6): SMIL_00015114, SMIL_00000256, SMIL_00027222, SMIL_00024356, SMIL_00024357, SMIL_00016888

Identifier: PWY-5669
Pathway class: Phosphatidylethanolamine Biosynthesis; Phosphatidylserine Biosynthesis
Linked pathways: glycerone phosphate -> glycolysis I (from glucose 6-phosphate); a CDP-diacylglycerol -> CDP-diacylglycerol biosynthesis I
Evidence in the reference record: experimental

Summary (from the reference record of this pathway):
Phospholipids are the major structural components of biological membranes in plants, animals, and yeasts. In plants, phospholipids predominate extra-chloroplast membranes including the plasma membrane, mitochondria membrane, endoplasmic reticulum, and microsomal membrane, with phosphatidylcholine and phosphatidylethanolamine being the major constituents. Phospholipids are mostly synthesized in the endoplasmic reticulum membrane. Once synthesized, they are transported to other phospholipid containing membranes. There are at least three different pathways contribute to phosphatidylethanolamine biosynthesis, the decarboxylation pathway (depicted here), the phosphoethanolamine transfer pathway (phosphatidylethanolamine biosynthesis II), and the base (head group) exchange reaction (an L-1-phosphatidylethanolamine + L-serine → a 3-O-sn-phosphatidyl-L-serine + ethanolamine). The phosphoethanolamine transfer pathway (phosphatidylethanolamine biosynthesis II) is believed to be the major pathway in phosphatidylserine biosynthesis.
